Carbohydrate-active enzymes of one genome, by CAZy family (locus or protein name [GenBank protein]).
Glycoside Hydrolases (GH) in 71 proteins; GlycosylTransferases (GT) in 49 proteins; Polysaccharide Lyases (PL) in 8 proteins; Carbohydrate Esterases (CE) in 14 proteins; Carbohydrate-Binding Modules (CBM) in 29 proteins

GH1 (6): ACTOS4_23010 [XZC93708.1]; ACTOS4_14695 [XZC92198.1]; ACTOS4_22805 [XZC93668.1]; ACTOS4_04085 (fragment) [XZC95974.1]; ACTOS4_02105 [XZC94197.1]; ACTOS4_22930 [XZC93693.1]
GH3 (1): ACTOS4_01125 [XZC94022.1]
GH3+CBM92+CBM6 (1): ACTOS4_19955 [XZC93140.1]
GH4 (4): ACTOS4_01845 [XZC94148.1]; ACTOS4_06855 [XZC95041.1]; ACTOS4_22485 [XZC93607.1]; ACTOS4_04695 (GlvA) [XZC94657.1]
GH5 (1): ACTOS4_10110 [XZC95637.1]
GH5+CBM3 (1): ACTOS4_11245 [XZC96064.1]
GH8 (1): ACTOS4_07390 [XZC95138.1]
GH9+CBM3 (1): ACTOS4_10100 [XZC95635.1]
GH11 (1): ACTOS4_03190 [XZC94384.1]
GH12 (1): ACTOS4_18530 [XZC92876.1]
GH13 (4): ACTOS4_18515 [XZC92873.1]; ACTOS4_03630 (AmyS) [XZC94459.1]; ACTOS4_04405 (TreC) [XZC94601.1]; ACTOS4_03675 [XZC94468.1]
GH16 (1): ACTOS4_17320 (BglS) [XZC92675.1]
GH18 (2): ACTOS4_04345 [XZC94589.1]; ACTOS4_01865 [XZC94152.1]
GH18+CBM5 (1): ACTOS4_01860 [XZC94151.1]
GH23 (4): ACTOS4_03130 [XZC95964.1]; ACTOS4_11905 [XZC91694.1]; ACTOS4_07445 [XZC95149.1]; ACTOS4_13235 [XZC96090.1]
GH25+CBM50+CBM50 (1): ACTOS4_05710 [XZC94830.1]
GH26 (1): ACTOS4_04020 [XZC94531.1]
GH28 (1): ACTOS4_19795 [XZC93111.1]
GH30 (1): ACTOS4_20150 [XZC96179.1]
GH31 (2): ACTOS4_19950 (YicI) [XZC93139.1]; ACTOS4_11410 [XZC95856.1]
GH32 (3): ACTOS4_22130 [XZC93543.1]; ACTOS4_20535 [XZC93248.1]; ACTOS4_22835 [XZC93674.1]
GH32+CBM66 (1): ACTOS4_16175 [XZC92460.1]
GH33 (1): ACTOS4_19740 [XZC93100.1]
GH42 (3): ACTOS4_08145 [XZC95274.1]; ACTOS4_02385 [XZC94250.1]; ACTOS4_23305 [XZC93763.1]
GH43 (3): ACTOS4_07675 [XZC95191.1]; ACTOS4_17155 [XZC92645.1]; ACTOS4_23030 [XZC93712.1]
GH43+CBM6 (1): ACTOS4_20155 [XZC93177.1]
GH43+CBM91 (3): ACTOS4_04735 [XZC94664.1]; ACTOS4_04740 [XZC94665.1]; ACTOS4_16155 (XynB) [XZC92457.1]
GH48 (1): ACTOS4_10105 [XZC95636.1]
GH51 (1): ACTOS4_17115 (ArfA) [XZC92639.1]
GH53 (1): ACTOS4_23300 [XZC93762.1]
GH65 (1): ACTOS4_03670 [XZC94467.1]
GH68 (1): ACTOS4_20530 [XZC93247.1]
GH73 (4): ACTOS4_05675 [XZC94823.1]; ACTOS4_21130 [XZC93358.1]; ACTOS4_21090 [XZC93351.1]; ACTOS4_18655 [XZC92897.1]
GH105 (2): ACTOS4_08095 [XZC95265.1]; ACTOS4_17820 [XZC92764.1]
GH126 (1): ACTOS4_23075 [XZC96212.1]
GH171 (1): ACTOS4_01120 [XZC94021.1]
GHnc (1): ACTOS4_07945 [XZC95238.1]
GHnc+GHnc (1): ACTOS4_05665 [XZC94821.1]
GT1 (3): ACTOS4_04610 [XZC94640.1]; ACTOS4_10445 (YjiC) [XZC95696.1]; ACTOS4_02800 [XZC94323.1]
GT2 (12): ACTOS4_20430 [XZC93227.1]; ACTOS4_21100 [XZC93353.1]; ACTOS4_20420 [XZC93225.1]; ACTOS4_20985 (TuaG) [XZC93334.1]; ACTOS4_22735 [XZC93654.1]; ACTOS4_04460 [XZC94612.1]; ACTOS4_22115 [XZC93540.1]; ACTOS4_23090 [XZC93723.1]; ACTOS4_11670 [XZC95906.1]; ACTOS4_20445 [XZC93230.1]; ACTOS4_04830 [XZC94681.1]; ACTOS4_22885 [XZC93684.1]
GT4 (13): ACTOS4_17960 [XZC92791.1]; ACTOS4_20450 [XZC93231.1]; ACTOS4_21120 [XZC93356.1]; ACTOS4_21125 [XZC93357.1]; ACTOS4_21075 [XZC93349.1]; ACTOS4_21065 [XZC93347.1]; ACTOS4_11925 [XZC91698.1]; ACTOS4_15225 [XZC92294.1]; ACTOS4_13800 (BshA) [XZC96100.1]; ACTOS4_20440 [XZC93229.1]; ACTOS4_21010 (TuaC) [XZC93339.1]; ACTOS4_20980 (TuaH) [XZC93333.1]; ACTOS4_11485 [XZC95871.1]
GT4+GT2 (1): ACTOS4_04455 [XZC94611.1]
GT5 (1): ACTOS4_18135 (GlgA) [XZC92824.1]
GT8 (1): ACTOS4_22360 [XZC93585.1]
GT26 (1): ACTOS4_21055 [XZC96186.1]
GT28 (3): ACTOS4_13530 [XZC91990.1]; ACTOS4_09405 (MurG) [XZC95509.1]; ACTOS4_18450 [XZC92860.1]
GT35 (1): ACTOS4_18130 [XZC92823.1]
GT51 (4): ACTOS4_06585 [XZC94994.1]; ACTOS4_21945 [XZC93508.1]; ACTOS4_18910 [XZC92945.1]; ACTOS4_13730 [XZC92024.1]
GT119 (6): ACTOS4_09400 (SpovE) [XZC95508.1]; ACTOS4_22185 [XZC93554.1]; ACTOS4_09215 [XZC95472.1]; ACTOS4_22180 [XZC93553.1]; ACTOS4_03595 (RodA) [XZC94453.1]; ACTOS4_03600 (FtsW) [XZC94454.1]
GT122 (1): ACTOS4_20435 [XZC93228.1]
GTnc (1): ACTOS4_04450 [XZC94610.1]
PL1 (3): ACTOS4_17270 [XZC96151.1]; ACTOS4_22630 [XZC93635.1]; ACTOS4_08260 [XZC95293.1]
PL3 (1): ACTOS4_20700 [XZC93279.1]
PL9 (1): ACTOS4_11300 [XZC95843.1]
PL11 (2): ACTOS4_08120 [XZC96018.1]; ACTOS4_08130 [XZC95271.1]
PL26 (1): ACTOS4_08150 [XZC95275.1]
CE4 (6): ACTOS4_10175 [XZC95649.1]; ACTOS4_04560 (PdaA) [XZC95981.1]; ACTOS4_06310 [XZC94942.1]; ACTOS4_01065 (PdaB) [XZC94016.1]; ACTOS4_03625 [XZC94458.1]; ACTOS4_14140 [XZC92097.1]
CE7 (1): ACTOS4_02060 [XZC94188.1]
CE8 (1): ACTOS4_19720 [XZC93097.1]
CE9 (1): ACTOS4_23615 (NagA) [XZC93818.1]
CE12 (4): ACTOS4_08105 [XZC95267.1]; ACTOS4_22550 [XZC96209.1]; ACTOS4_08125 [XZC95270.1]; ACTOS4_08140 [XZC95273.1]
CE14 (1): ACTOS4_13805 (Bshb1) [XZC96101.1]
CBM34+GH13 (1): ACTOS4_03645 [XZC94462.1]
CBM48+GH13 (1): ACTOS4_18150 (GlgB) [XZC92827.1]
CBM50 (6): ACTOS4_05430 [XZC94775.1]; ACTOS4_07950 [XZC95239.1]; ACTOS4_14085 [XZC92086.1]; ACTOS4_16640 (SafA) [XZC92548.1]; ACTOS4_08800 [XZC95391.1]; ACTOS4_16790 [XZC92576.1]
CBM50+CBM50 (4): ACTOS4_07795 [XZC95210.1]; ACTOS4_11955 [XZC91704.1]; ACTOS4_14120 [XZC92093.1]; ACTOS4_06150 [XZC94911.1]
CBM50+CBM50+CBM50+CBM50 (1): ACTOS4_12250 [XZC91755.1]
CBM50+CBM50+GH18 (2): ACTOS4_10465 [XZC95700.1]; ACTOS4_00130 [XZC93865.1]
CBM63 (1): ACTOS4_12285 [XZC91762.1]
CBM68+CBM48+GH13 (1): ACTOS4_17700 (PulA) [XZC92742.1]

The entry described above is Bacillus paralicheniformis 109-WTA.